A KEGG organism pathway
Organism: Methylomarinovum caldicuralii (Prokaryotes > Bacteria > other Gammaproteobacteria > Methylomarinovum)
The steps and any description are KEGG's general ones. This genome's genes are matched to them by orthology.

## Reactions
- trans-Hexadec-2-enoyl-CoA <=> (S)-3-Hydroxyhexadecanoyl-CoA. (S)-3-Hydroxyhexadecanoyl-CoA <=> trans-Hexadec-2-enoyl-CoA + H2O (R04738, EC 4.2.1.17). Catalysed by 3-hydroxyacyl-CoA dehydrogenase / enoyl-CoA hydratase / 3-hydroxybutyryl-CoA epimerase: MIT9_P2362.
- (S)-3-Hydroxyhexadecanoyl-CoA <=> 3-Oxopalmitoyl-CoA. (S)-3-Hydroxyhexadecanoyl-CoA + NAD+ <=> 3-Oxopalmitoyl-CoA + NADH + H+ (R04737, EC 1.1.1.35). Catalysed by 3-hydroxyacyl-CoA dehydrogenase / enoyl-CoA hydratase / 3-hydroxybutyryl-CoA epimerase: MIT9_P2362.
- trans-Tetradec-2-enoyl-CoA <=> (S)-3-Hydroxytetradecanoyl-CoA. (S)-3-Hydroxytetradecanoyl-CoA <=> trans-Tetradec-2-enoyl-CoA + H2O (R04740, EC 4.2.1.17). Catalysed by 3-hydroxyacyl-CoA dehydrogenase / enoyl-CoA hydratase / 3-hydroxybutyryl-CoA epimerase: MIT9_P2362.
- (S)-3-Hydroxytetradecanoyl-CoA <=> 3-Oxotetradecanoyl-CoA. (S)-3-Hydroxytetradecanoyl-CoA + NAD+ <=> 3-Oxotetradecanoyl-CoA + NADH (R04739, EC 1.1.1.35). Catalysed by 3-hydroxyacyl-CoA dehydrogenase / enoyl-CoA hydratase / 3-hydroxybutyryl-CoA epimerase: MIT9_P2362.
- 2-trans-Dodecenoyl-CoA <=> (S)-3-Hydroxydodecanoyl-CoA. (S)-3-Hydroxydodecanoyl-CoA <=> 2-trans-Dodecenoyl-CoA + H2O (R04170, EC 4.2.1.17). Catalysed by 3-hydroxyacyl-CoA dehydrogenase / enoyl-CoA hydratase / 3-hydroxybutyryl-CoA epimerase: MIT9_P2362.
- (S)-3-Hydroxydodecanoyl-CoA <=> 3-Oxododecanoyl-CoA. (S)-3-Hydroxydodecanoyl-CoA + NAD+ <=> 3-Oxododecanoyl-CoA + NADH + H+ (R04741, EC 1.1.1.35). Catalysed by 3-hydroxyacyl-CoA dehydrogenase / enoyl-CoA hydratase / 3-hydroxybutyryl-CoA epimerase: MIT9_P2362.
- trans-Dec-2-enoyl-CoA <=> (S)-Hydroxydecanoyl-CoA. (S)-Hydroxydecanoyl-CoA <=> trans-Dec-2-enoyl-CoA + H2O (R04744, EC 4.2.1.17). Catalysed by 3-hydroxyacyl-CoA dehydrogenase / enoyl-CoA hydratase / 3-hydroxybutyryl-CoA epimerase: MIT9_P2362.
- trans-Oct-2-enoyl-CoA <=> (S)-3-Hydroxyoctanoyl-CoA. (S)-3-Hydroxyoctanoyl-CoA <=> trans-Oct-2-enoyl-CoA + H2O (R04746, EC 4.2.1.17). Catalysed by 3-hydroxyacyl-CoA dehydrogenase / enoyl-CoA hydratase / 3-hydroxybutyryl-CoA epimerase: MIT9_P2362.
- (S)-3-Hydroxyoctanoyl-CoA <=> 3-Oxooctanoyl-CoA. (S)-3-Hydroxyoctanoyl-CoA + NAD+ <=> 3-Oxooctanoyl-CoA + NADH + H+ (R04745, EC 1.1.1.35). Catalysed by 3-hydroxyacyl-CoA dehydrogenase / enoyl-CoA hydratase / 3-hydroxybutyryl-CoA epimerase: MIT9_P2362.
- trans-Hex-2-enoyl-CoA <=> (S)-Hydroxyhexanoyl-CoA. (S)-Hydroxyhexanoyl-CoA <=> trans-Hex-2-enoyl-CoA + H2O (R04749, EC 4.2.1.17). Catalysed by 3-hydroxyacyl-CoA dehydrogenase / enoyl-CoA hydratase / 3-hydroxybutyryl-CoA epimerase: MIT9_P2362.
- (S)-Hydroxyhexanoyl-CoA <=> 3-Oxohexanoyl-CoA. (S)-Hydroxyhexanoyl-CoA + NAD+ <=> 3-Oxohexanoyl-CoA + NADH + H+ (R04748, EC 1.1.1.35). Catalysed by 3-hydroxyacyl-CoA dehydrogenase / enoyl-CoA hydratase / 3-hydroxybutyryl-CoA epimerase: MIT9_P2362.
- 3-Oxohexanoyl-CoA <=> Butanoyl-CoA + Acetyl-CoA. Acetyl-CoA + Butanoyl-CoA <=> CoA + 3-Oxohexanoyl-CoA (R01177, EC 2.3.1.9). Catalysed by acetyl-CoA C-acetyltransferase: MIT9_P2365.
- Crotonoyl-CoA <=> (S)-3-Hydroxybutanoyl-CoA. (S)-3-Hydroxybutanoyl-CoA <=> Crotonoyl-CoA + H2O (R03026, EC 4.2.1.17). Catalysed by 3-hydroxyacyl-CoA dehydrogenase / enoyl-CoA hydratase / 3-hydroxybutyryl-CoA epimerase: MIT9_P2362.
- (S)-3-Hydroxybutanoyl-CoA <=> Acetoacetyl-CoA. (S)-3-Hydroxybutanoyl-CoA + NAD+ <=> Acetoacetyl-CoA + NADH + H+ (R01975, EC 1.1.1.35). Catalysed by 3-hydroxyacyl-CoA dehydrogenase / enoyl-CoA hydratase / 3-hydroxybutyryl-CoA epimerase: MIT9_P2362.
- Acetoacetyl-CoA <=> Acetyl-CoA. 2 Acetyl-CoA <=> CoA + Acetoacetyl-CoA (R00238, EC 2.3.1.9). Catalysed by acetyl-CoA C-acetyltransferase: MIT9_P2365.
- Hexadecanoic acid <=> Palmitoyl-CoA. ATP + Hexadecanoic acid + CoA <=> AMP + Palmitoyl-CoA + Diphosphate (R01280, EC 6.2.1.3). Catalysed by long-chain-fatty-acid---CoA ligase: MIT9_P0282.
- (S)-3-Hydroxybutanoyl-CoA <=> (R)-3-Hydroxybutanoyl-CoA (R03276, EC 5.1.2.3). Catalysed by 3-hydroxyacyl-CoA dehydrogenase / enoyl-CoA hydratase / 3-hydroxybutyryl-CoA epimerase: MIT9_P2362.
- Acyl-carrier protein + Long-chain fatty acid <=> Long-chain acyl-[acyl-carrier protein]. ATP + Long-chain fatty acid + Acyl-carrier protein <=> AMP + Diphosphate + Long-chain acyl-[acyl-carrier protein] (R01406, EC 6.2.1.20). Catalysed by acyl-[acyl-carrier-protein]-phospholipid O-acyltransferase / long-chain-fatty-acid--[acyl-carrier-protein] ligase: MIT9_P2014.
- Primary alcohol <=> Aldehyde. Primary alcohol + NAD+ <=> Aldehyde + NADH + H+ (R00623, EC 1.1.1.1). Catalysed by alcohol dehydrogenase: MIT9_P0733; alcohol dehydrogenase, propanol-preferring: MIT9_P0439.
- Fatty acid => omega-Hydroxy fatty acid. Fatty acid + Oxygen + 2 Reduced rubredoxin + 2 H+ <=> omega-Hydroxy fatty acid + 2 Oxidized rubredoxin + H2O (R01347, EC 1.14.15.3). Catalysed by alkane 1-monooxygenase: MIT9_P2483.
- Reduced rubredoxin + Alkane => Primary alcohol + Oxidized rubredoxin. Alkane + 2 Reduced rubredoxin + Oxygen + 2 H+ <=> 2 Oxidized rubredoxin + Primary alcohol + H2O (R02281, EC 1.14.15.3). Catalysed by alkane 1-monooxygenase: MIT9_P2483.

The pathway described above: Fatty acid degradation - Methylomarinovum caldicuralii
KEGG pathway mcau00071
Class: Metabolism > Lipid metabolism

## Modules complete in this genome
- beta-Oxidation, acyl-CoA synthesis (M00086)
